Streptomycin biosynthesis - Microcystis sp. MC19
KEGG pathway miq00521
Organism: Microcystis sp. MC19 (Prokaryotes > Bacteria > Cyanobacteriota > Microcystis)
Genes are placed on KEGG's reference pathway by orthology. The organism may not use every step.
Class: Metabolism > Biosynthesis of other secondary metabolites

Streptomycin is an aminocyclitol-aminoglycoside antibiotic produced by Streptomyces griseus. Streptomycin consists of aminocyclitol (streptidine), 6-deoxyhexose (streptose), and N-methyl-L-glucosamine moieties, which are formed by independent biosynthetic pathways. All of the moieties are derived from D-glucose. The streptidine moiety is synthesized via myo-inositol, which is then oxidized at C-1 and transaminated to give scyllo-inosamine. After phosphorylation, the compound is transamidinated by arginine. The same procedure is repeated at the C-3 position. The streptose moiety is made from D-glucose via a dTDP-glucose pathway. The exact biosynthetic route for the N-methyl-L-glucosamine moiety is unknown, though the biosynthetic gene cluster have been proposed.

dTDP-L-Rha biosynthesis, Glc-1P => dTDP-L-Rha (module M00793, complete in this genome)
1. D-Glucose 1-phosphate => dTDP-glucose. dTTP + D-Glucose 1-phosphate <=> Diphosphate + dTDP-glucose (R02328, EC 2.7.7.24). Catalysed by glucose-1-phosphate thymidylyltransferase: B5D77_13510.
2. dTDP-glucose => dTDP-4-oxo-6-deoxy-D-glucose. dTDP-glucose <=> dTDP-4-oxo-6-deoxy-D-glucose + H2O (R06513, EC 4.2.1.46). Catalysed by dTDP-glucose 4,6-dehydratase: B5D77_08860, B5D77_18735.
3. dTDP-4-oxo-6-deoxy-D-glucose <=> dTDP-4-dehydro-beta-L-rhamnose (R06514, EC 5.1.3.13). Catalysed by dTDP-4-dehydrorhamnose 3,5-epimerase: B5D77_13520.
4. dTDP-4-dehydro-beta-L-rhamnose => dTDP-L-rhamnose. dTDP-L-rhamnose + NADP+ <=> dTDP-4-dehydro-beta-L-rhamnose + NADPH + H+ (R02777, EC 1.1.1.133). Catalysed by dTDP-4-dehydrorhamnose reductase: B5D77_13515.

Further reactions
D-Glucose 1-phosphate <=> D-Glucose 6-phosphate (R08639, EC 5.4.2.2). Catalysed by phosphoglucomutase: B5D77_06065.
1D-myo-Inositol 3-phosphate => myo-Inositol. 1D-myo-Inositol 3-phosphate + H2O <=> myo-Inositol + Orthophosphate (R01187, EC 3.1.3.25). Catalysed by myo-inositol-1(or 4)-monophosphatase: B5D77_08115, B5D77_01365.
D-Glucose => D-Glucose 6-phosphate. ATP + D-Glucose <=> ADP + D-Glucose 6-phosphate (R00299, EC 2.7.1.2). Catalysed by glucokinase: B5D77_16110; glucokinase: B5D77_21105.

Compounds on the reference map, across all species
D-Glucose; D-Glucose 6-phosphate; D-Glucose 1-phosphate; myo-Inositol; Streptomycin; dTDP-4-dehydro-beta-L-rhamnose; 2,4,6/3,5-Pentahydroxycyclohexanone; dTDP-glucose; Streptidine 6-phosphate; Streptomycin 6-phosphate; 1-Amino-1-deoxy-scyllo-inositol; Dihydrostreptomycin 6-phosphate; 1-Amino-1-deoxy-scyllo-inositol 4-phosphate; 1-Guanidino-1-deoxy-scyllo-inositol 4-phosphate; 1D-1-Guanidino-3-amino-1,3-dideoxy-scyllo-inositol; dTDP-L-rhamnose; dTDP-L-dihydrostreptose; 1D-myo-Inositol 3-phosphate; 1-Guanidino-1-deoxy-scyllo-inositol; 1D-1-Guanidino-1-deoxy-3-dehydro-scyllo-inositol; O-(1->4)-alpha-L-Dihydrostreptosyl-streptidine 6-phosphate; NDP-N-methyl-L-glucosamine; N1-Amidinostreptamine 6-phosphate; dTDP-4-oxo-6-deoxy-D-glucose

Modules complete in this genome
dTDP-L-Rha biosynthesis, Glc-1P => dTDP-L-Rha (M00793)

Related pathways
Polyketide sugar unit biosynthesis
